Phenylalanine, tyrosine and tryptophan biosynthesis - Fibrobacter succinogenes
KEGG pathway fsu00400
Organism: Fibrobacter succinogenes (Prokaryotes > Bacteria > Fibrobacterota > Fibrobacter)
Derived from the reference map by orthology, which does not show that the pathway is active here.
Class: Metabolism > Amino acid metabolism

[Shikimate pathway, phosphoenolpyruvate + erythrose-4P => chorismate (module M00022, partly present)]
Step 1: Phosphoenolpyruvate + D-Erythrose 4-phosphate => 2-Dehydro-3-deoxy-D-arabino-heptonate 7-phosphate. Reaction R01826. No gene is listed for this step.
Step 2: 2-Dehydro-3-deoxy-D-arabino-heptonate 7-phosphate => 3-Dehydroquinate. 2-Dehydro-3-deoxy-D-arabino-heptonate 7-phosphate <=> 3-Dehydroquinate + Orthophosphate (R03083, EC 4.2.3.4). Catalysed by shikimate kinase / 3-dehydroquinate synthase: Fisuc_2244.
Step 3: 3-Dehydroquinate <=> 3-Dehydroshikimate. 3-Dehydroquinate <=> 3-Dehydroshikimate + H2O (R03084, EC 4.2.1.10). Catalysed by 3-dehydroquinate dehydratase I: Fisuc_1573.
Step 4: 3-Dehydroshikimate <=> Shikimate. Reaction R02413. No gene is listed for this step.
Step 5: Shikimate => Shikimate 3-phosphate. ATP + Shikimate <=> ADP + Shikimate 3-phosphate (R02412, EC 2.7.1.71). Catalysed by shikimate kinase / 3-dehydroquinate synthase: Fisuc_2244.
Step 6: Shikimate 3-phosphate <=> 5-O-(1-Carboxyvinyl)-3-phosphoshikimate. Phosphoenolpyruvate + Shikimate 3-phosphate <=> Orthophosphate + 5-O-(1-Carboxyvinyl)-3-phosphoshikimate (R03460, EC 2.5.1.19). Catalysed by 3-phosphoshikimate 1-carboxyvinyltransferase: Fisuc_1620.
Step 7: 5-O-(1-Carboxyvinyl)-3-phosphoshikimate => Chorismate. 5-O-(1-Carboxyvinyl)-3-phosphoshikimate <=> Chorismate + Orthophosphate (R01714, EC 4.2.3.5). Catalysed by chorismate synthase: Fisuc_1484.

[Tryptophan biosynthesis, chorismate => tryptophan (module M00023, partly present)]
Step 1: Chorismate => Anthranilate. Chorismate + Ammonia <=> Anthranilate + Pyruvate + H2O (R00985, EC 4.1.3.27). Catalysed by anthranilate synthase component I: Fisuc_0137; anthranilate synthase/phosphoribosyltransferase: Fisuc_0138. Alternatively: Chorismate + L-Glutamine <=> Anthranilate + Pyruvate + L-Glutamate (R00986, EC 4.1.3.27). Catalysed by anthranilate synthase component I: Fisuc_0137; anthranilate synthase/phosphoribosyltransferase: Fisuc_0138.
Step 2: Anthranilate <=> N-(5-Phospho-D-ribosyl)anthranilate. N-(5-Phospho-D-ribosyl)anthranilate + Diphosphate <=> Anthranilate + 5-Phospho-alpha-D-ribose 1-diphosphate (R01073, EC 2.4.2.18). Catalysed by anthranilate synthase/phosphoribosyltransferase: Fisuc_0138.
Step 3: N-(5-Phospho-D-ribosyl)anthranilate <=> 1-(2-Carboxyphenylamino)-1-deoxy-D-ribulose 5-phosphate. Reaction R03509. No gene is listed for this step.
Step 4: 1-(2-Carboxyphenylamino)-1-deoxy-D-ribulose 5-phosphate <=> Indoleglycerol phosphate. Reaction R03508. No gene is listed for this step.
Step 5: Indoleglycerol phosphate <=> L-Tryptophan. L-Serine + Indoleglycerol phosphate <=> L-Tryptophan + D-Glyceraldehyde 3-phosphate + H2O (R02722, EC 4.2.1.20). Catalysed by tryptophan synthase alpha chain: Fisuc_0180; tryptophan synthase beta chain: Fisuc_0179; tryptophan synthase beta chain: Fisuc_3045.

[Phenylalanine biosynthesis, chorismate => phenylpyruvate => phenylalanine (module M00024, partly present)]
Step 1: Chorismate <=> Prephenate (R01715, EC 5.4.99.5). Catalysed by chorismate mutase: Fisuc_2558.
Step 2: Prephenate => Phenylpyruvate. Prephenate <=> Phenylpyruvate + H2O + CO2 (R01373, EC 4.2.1.51). Catalysed by prephenate dehydratase: Fisuc_0626.
Step 3: Phenylpyruvate <=> L-Phenylalanine. L-Phenylalanine + 2-Oxoglutarate <=> Phenylpyruvate + L-Glutamate (R00694, EC 2.6.1.1, 2.6.1.9). Catalysed by aspartate aminotransferase: Fisuc_0116; histidinol-phosphate aminotransferase: Fisuc_2279, Fisuc_2564.

[Tyrosine biosynthesis, chorismate => HPP => tyrosine (module M00025, partly present)]
Step 1: Chorismate <=> Prephenate. Reaction R01715 (Fisuc_2558), as in step 1 of module M00024.
Step 2: Prephenate <=> 3-(4-Hydroxyphenyl)pyruvate. Prephenate + NAD+ <=> 3-(4-Hydroxyphenyl)pyruvate + CO2 + NADH + H+ (R01728, EC 1.3.1.12). Catalysed by prephenate dehydrogenase: Fisuc_2559.
Step 3: 3-(4-Hydroxyphenyl)pyruvate <=> L-Tyrosine. L-Tyrosine + 2-Oxoglutarate <=> 3-(4-Hydroxyphenyl)pyruvate + L-Glutamate (R00734, EC 2.6.1.1, 2.6.1.9). Catalysed by aspartate aminotransferase: Fisuc_0116; histidinol-phosphate aminotransferase: Fisuc_2279, Fisuc_2564.

[Further reactions]
  L-Arogenate => L-Phenylalanine. L-Arogenate <=> L-Phenylalanine + H2O + CO2 (R00691, EC 4.2.1.51). Catalysed by prephenate dehydratase: Fisuc_0626.
  Indoleglycerol phosphate <=> Indole. Indoleglycerol phosphate <=> Indole + D-Glyceraldehyde 3-phosphate (R02340, EC 4.2.1.20). Catalysed by tryptophan synthase alpha chain: Fisuc_0180; tryptophan synthase beta chain: Fisuc_0179; tryptophan synthase beta chain: Fisuc_3045.
  Indole => L-Tryptophan. L-Serine + Indole <=> L-Tryptophan + H2O (R00674, EC 4.2.1.20). Catalysed by tryptophan synthase alpha chain: Fisuc_0180; tryptophan synthase beta chain: Fisuc_0179; tryptophan synthase beta chain: Fisuc_3045.
